Arginine and proline metabolism in Streptococcus marimammalium DSM 18627
Subsystem of EMBL GEMs Streptococcus marimammalium DSM 18627, a genome-scale metabolic model of Streptococcus marimammalium DSM 18627. It holds 3 reactions and 3 genes.
The model file names no subsystems; reactions are grouped by the subsystem or pathway that their identifiers have in BiGG, VMH, KEGG or MetaCyc, so a group may be only a fragment of its pathway.

1. Ornithine carbamoyltransferase (OCBT), EC 2.1.3.3
   Carbamoyl phosphate + Ornithine ⇌ L-Citrulline + H+ + Phosphate  (cytosol)
   Genes: WP_018369866.1 or WP_018370335.1

2. Succinate-semialdehyde dehydrogenase (NAD) (SSALx), EC 1.2.1.24
   H2O + NAD+ + Succinic semialdehyde → 2 H+ + NADH + Succinate  (cytosol)
   Genes: WP_018370181.1

3. Succinate-semialdehyde dehydrogenase (NADP) (SSALy), EC 1.2.1.79
   H2O + NADP+ + Succinic semialdehyde → 2 H+ + NADPH + Succinate  (cytosol)
   Genes: WP_018370181.1

Genes: WP_018369866.1, WP_018370335.1, WP_018370181.1